Ubiquinone biosynthesis in Rhodnius prolixus

Class: Cofactor biosynthesis. Proteins placed by automatic annotation (unreviewed entries).

Member: 2-methoxy-6-polyprenyl-1,4-benzoquinol methylase (EC 2.1.1.201). Genes: coq5 (R4FJZ7)
  a 2-methoxy-6-(all-trans-polyprenyl)benzene-1,4-diol + S-adenosyl-L-methionine = a 5-methoxy-2-methyl-3-(all-trans-polyprenyl)benzene-1,4-diol + S-adenosyl-L-homocysteine + H(+) [RHEA:28286]
Member: 3-demethylubiquinol 3-O-methyltransferase (EC 2.1.1.64); polyprenyldihydroxybenzoate methyltransferase (EC 2.1.1.114). Genes: coq3 (T1HU35)
  a 3-demethylubiquinol + S-adenosyl-L-methionine = a ubiquinol + S-adenosyl-L-homocysteine + H(+) [RHEA:44380]
  a 3-demethylubiquinone + S-adenosyl-L-methionine = a ubiquinone + S-adenosyl-L-homocysteine [RHEA:81215]
  a 3,4-dihydroxy-5-(all-trans-polyprenyl)benzoate + S-adenosyl-L-methionine = a 4-hydroxy-3-methoxy-5-(all-trans-polyprenyl)benzoate + S-adenosyl-L-homocysteine + H(+) [RHEA:44452]
Member: 4-hydroxybenzoate polyprenyltransferase (EC 2.5.1.39). Genes: coq2 (T1HD81)
  an all-trans-polyprenyl diphosphate + 4-hydroxybenzoate = a 4-hydroxy-3-(all-trans-polyprenyl)benzoate + diphosphate [RHEA:44504]
  all-trans-decaprenyl diphosphate + 4-hydroxybenzoate = 4-hydroxy-3-(all-trans-decaprenyl)benzoate + diphosphate [RHEA:44564]
  all-trans-nonaprenyl diphosphate + 4-hydroxybenzoate = 4-hydroxy-3-(all-trans-nonaprenyl)benzoate + diphosphate [RHEA:17709]
Member: 3-demethoxyubiquinol 3-hydroxylase (EC 1.14.99.60). Genes: coq7 (R4FJS9)
  a 5-methoxy-2-methyl-3-(all-trans-polyprenyl)benzene-1,4-diol + AH2 + O2 = a 3-demethylubiquinol + A + H2O [RHEA:50908]
Member: 4-hydroxy-3-methoxy-5-polyprenylbenzoate decarboxylase (EC 4.1.1.130). Genes: R4G893
  a 4-hydroxy-3-methoxy-5-(all-trans-polyprenyl)benzoate + H(+) = a 2-methoxy-6-(all-trans-polyprenyl)phenol + CO2 [RHEA:81179]
Member: 4-hydroxy-3-polyprenylbenzoate 5-hydroxylase (EC 1.14.15.45); 2-methoxy-6-polyprenylphenol 4-hydroxylase (EC 1.14.15.46). Genes: coq6 (R4FK38)
  a 4-hydroxy-3-(all-trans-polyprenyl)benzoate + 2 reduced [2Fe-2S]-[ferredoxin] + O2 + 2 H(+) = a 3,4-dihydroxy-5-(all-trans-polyprenyl)benzoate + 2 oxidized [2Fe-2S]-[ferredoxin] + H2O [RHEA:81195]
  a 2-methoxy-6-(all-trans-polyprenyl)phenol + 2 reduced [2Fe-2S]-[ferredoxin] + O2 + 2 H(+) = a 2-methoxy-6-(all-trans-polyprenyl)benzene-1,4-diol + 2 oxidized [2Fe-2S]-[ferredoxin] + H2O [RHEA:81183]
Other members. Genes: coq5 (T1HF35), coq6 (T1HM90), RPRC007153 (T1HSY3), coq7 (T1HUT9), RPRC007829 (T1HUV9), RPRC012715 (T1I8U3)
